Organism: [Borrelia] chilensis. Proteins placed by automatic annotation (unreviewed entries).

Sub-pathway: D-glyceraldehyde 3-phosphate and glycerone phosphate from D-glucose
Step 2 of 4: glucose-6-phosphate isomerase (EC 5.3.1.9). Genes: pgi (OY14_03655, A0A0A7UWB6)
  alpha-D-glucose 6-phosphate = beta-D-fructose 6-phosphate [RHEA:11816]
Step 3 of 4: diphosphate--fructose-6-phosphate 1-phosphotransferase (EC 2.7.1.90). Genes: pfp (OY14_00100, A0A0A7UUF5)
  beta-D-fructose 6-phosphate + diphosphate = beta-D-fructose 1,6-bisphosphate + phosphate + H(+) [RHEA:13613]
Step 3 of 4: 6-phosphofructokinase (EC 2.7.1.11); diphosphate--fructose-6-phosphate 1-phosphotransferase (EC 2.7.1.90). Genes: pfkA (OY14_03640, A0A0A7UW65)
  beta-D-fructose 6-phosphate + ATP = beta-D-fructose 1,6-bisphosphate + ADP + H(+) [RHEA:16109]
  beta-D-fructose 6-phosphate + diphosphate = beta-D-fructose 1,6-bisphosphate + phosphate + H(+) [RHEA:13613]
Step 4 of 4: fructose-bisphosphate aldolase (EC 4.1.2.13). Genes: OY14_02200 (A0A0A7V200)
  beta-D-fructose 1,6-bisphosphate = D-glyceraldehyde 3-phosphate + dihydroxyacetone phosphate [RHEA:14729]

Sub-pathway: D-glyceraldehyde 3-phosphate from glycerone phosphate
Step 1 of 1: triose-phosphate isomerase (EC 5.3.1.1). Genes: tpiA (OY14_00265, A0A0A7UUX8)
  D-glyceraldehyde 3-phosphate = dihydroxyacetone phosphate [RHEA:18585]

Sub-pathway: pyruvate from D-glyceraldehyde 3-phosphate
Step 2 of 5: phosphoglycerate kinase (EC 2.7.2.3). Genes: pgk (OY14_00270, A0A0A7UUC7)
  (2R)-3-phosphoglycerate + ATP = (2R)-3-phospho-glyceroyl phosphate + ADP [RHEA:14801]
Step 3 of 5: phosphoglycerate mutase (2,3-diphosphoglycerate-dependent) (EC 5.4.2.11); phosphoglycerate mutase (2,3-diphosphoglycerate-independent) (EC 5.4.2.12). Genes: gpmA (OY14_03295, A0A0A7UW32)
  (2R)-2-phosphoglycerate = (2R)-3-phosphoglycerate [RHEA:15901]
Step 4 of 5: phosphopyruvate hydratase (EC 4.2.1.11). Genes: eno (OY14_01655, A0A0A7UV55)
  (2R)-2-phosphoglycerate = phosphoenolpyruvate + H2O [RHEA:10164]
Step 5 of 5: pyruvate kinase (EC 2.7.1.40). Genes: OY14_01710 (A0A0A7V1T0)
  pyruvate + ATP = phosphoenolpyruvate + ADP + H(+) [RHEA:18157]

Pathway: glycolysis (carbohydrate degradation) in [Borrelia] chilensis.
